A KEGG organism pathway
Organism: Sulfitobacter albidus (Prokaryotes > Bacteria > Alphaproteobacteria > Sulfitobacter)
The steps and any description are KEGG's general ones. This genome's genes are matched to them by orthology.

Reaction sequence 1 (genes listed for only part of it):
Step 1: GTP => 2,5-Diamino-6-(5-phospho-D-ribosylamino)pyrimidin-4(3H)-one. GTP + 4 H2O <=> Formate + 2,5-Diamino-6-(5-phospho-D-ribosylamino)pyrimidin-4(3H)-one + 2 Orthophosphate (R00425, EC 3.5.4.25). Catalysed by GTP cyclohydrolase II: ribA (KDD17_16590); 3,4-dihydroxy 2-butanone 4-phosphate synthase / GTP cyclohydrolase II: ribB (KDD17_09100).
Step 2: 2,5-Diamino-6-(5-phospho-D-ribosylamino)pyrimidin-4(3H)-one => 5-Amino-6-(5'-phosphoribosylamino)uracil. 2,5-Diamino-6-(5-phospho-D-ribosylamino)pyrimidin-4(3H)-one + H2O <=> 5-Amino-6-(5'-phosphoribosylamino)uracil + Ammonia (R03459, EC 3.5.4.26). Catalysed by diaminohydroxyphosphoribosylaminopyrimidine deaminase / 5-amino-6-(5-phosphoribosylamino)uracil reductase: ribD (KDD17_09125).
Step 3: 5-Amino-6-(5'-phosphoribosylamino)uracil => 5-Amino-6-(5'-phospho-D-ribitylamino)uracil. 5-Amino-6-(5'-phospho-D-ribitylamino)uracil + NADP+ <=> 5-Amino-6-(5'-phosphoribosylamino)uracil + NADPH + H+ (R03458, EC 1.1.1.193). Catalysed by diaminohydroxyphosphoribosylaminopyrimidine deaminase / 5-amino-6-(5-phosphoribosylamino)uracil reductase: ribD.
Step 4: 5-Amino-6-(5'-phospho-D-ribitylamino)uracil => 5-Amino-6-(1-D-ribitylamino)uracil. Reaction R07280. No gene is listed for this step.
Step 5: New starting compound: D-Ribulose 5-phosphate => L-3,4-Dihydroxybutan-2-one 4-phosphate. D-Ribulose 5-phosphate <=> L-3,4-Dihydroxybutan-2-one 4-phosphate + Formate (R07281, EC 4.1.99.12). Catalysed by 3,4-dihydroxy 2-butanone 4-phosphate synthase / GTP cyclohydrolase II: ribB.
Step 6: 5-Amino-6-(1-D-ribitylamino)uracil + L-3,4-Dihydroxybutan-2-one 4-phosphate => 6,7-Dimethyl-8-(D-ribityl)lumazine. 5-Amino-6-(1-D-ribitylamino)uracil + L-3,4-Dihydroxybutan-2-one 4-phosphate <=> 6,7-Dimethyl-8-(D-ribityl)lumazine + 2 H2O + Orthophosphate (R04457, EC 2.5.1.78). Catalysed by 6,7-dimethyl-8-ribityllumazine synthase: KDD17_09095, KDD17_14170.
Step 7: 6,7-Dimethyl-8-(D-ribityl)lumazine => Riboflavin. 2 6,7-Dimethyl-8-(D-ribityl)lumazine <=> Riboflavin + 5-Amino-6-(1-D-ribitylamino)uracil (R00066, EC 2.5.1.9). Catalysed by riboflavin synthase: KDD17_09105.
Step 8: Riboflavin => FMN. ATP + Riboflavin <=> ADP + FMN (R00549, EC 2.7.1.26). Catalysed by riboflavin kinase / FMN adenylyltransferase: KDD17_11210.
Step 9: FMN => FAD. ATP + FMN <=> Diphosphate + FAD (R00161, EC 2.7.7.2). Catalysed by riboflavin kinase / FMN adenylyltransferase: KDD17_11210.

Further reactions:
Reduced FMN => Dimethylbenzimidazole. Reduced FMN + Oxygen <=> Dimethylbenzimidazole + D-Erythrose 4-phosphate + H2O (R09083, EC 1.13.11.79). Catalysed by 5,6-dimethylbenzimidazole synthase: bluB (KDD17_12705).

This pathway is Riboflavin metabolism - Sulfitobacter albidus.
KEGG pathway sual00740
Class: Metabolism > Metabolism of cofactors and vitamins
